L-fucose degradation in Corynebacterium uterequi

Class: Carbohydrate degradation. Proteins placed by automatic annotation (unreviewed entries).

Sub-pathway: L-lactaldehyde and glycerone phosphate from L-fucose
Step 1 of 3: L-fucose isomerase (EC 5.3.1.25). Genes: fucI (CUTER_09895, A0A0G3HLE1)
  L-fucose = L-fuculose [RHEA:17233]
